Tetrahydrofolate interconversion in Magnetococcus marinus MC-1

Class: One-carbon metabolism. Proteins placed by automatic annotation (unreviewed entries).

Member: methylenetetrahydrofolate reductase (NADH) (EC 1.5.1.54); methylenetetrahydrofolate reductase [NAD(P)H] (EC 1.5.1.20). Genes: Mmc1_1506 (A0L7S2)
  (6S)-5-methyl-5,6,7,8-tetrahydrofolate + NAD(+) = (6R)-5,10-methylene-5,6,7,8-tetrahydrofolate + NADH + H(+) [RHEA:19821]
